Protein translocation > endoplasmic reticulum > co-translational insertion system > SRP (signal recognition particle) receptor complex > component SR-alpha
Aegilops tauschii, MapMan bin assignment (PLAZA 5.0)

Identifier: 23.3.1.2.1
Parent bin: Protein translocation > endoplasmic reticulum > co-translational insertion system > SRP (signal recognition particle) receptor complex

Genes assigned to this bin (2):
- AET4Gv20840800
- AET6Gv20265000
